beta-Lactam resistance - Aliarcobacter cibarius
KEGG pathway acib01501
Organism: Aliarcobacter cibarius (Prokaryotes > Bacteria > Campylobacterota > Aliarcobacter)
Derived from the reference map by orthology, which does not show that the pathway is active here.
Class: Human Diseases > Drug resistance: antimicrobial

[Interactions and regulation (reference wiring, genes placed by orthology)]
* beta-Lactam antibiotics inhibits pbpA, mrdA, ftsI and the complex of ACBT_0028 [acrB]/ACBT_1170 [acrB] + ACBT_0029 [acrA] group (ACBT_0029 [acrA], ACBT_0076 [acrA], ACBT_0114 [acrA], ACBT_0215 [acrA], ACBT_1171 [acrA]) + ACBT_1158 [tolC] group (ACBT_1158 [tolC], ACBT_1172 [tolC], ACBT_1643 [tolC], ACBT_0027 [oprM]).

[Genes]
* ACBT_1505: glycosyl hydrolase, family 3 [K01207; EC 3.2.1.52]
* ACBT_0029: RND family efflux system, membrane fusion protein [K03585]
* ACBT_0076: RND family efflux system, membrane fusion protein [K03585]
* ACBT_0114: RND family efflux system, membrane fusion protein [K03585]
* ACBT_0215: RND family efflux system, membrane fusion protein [K03585]
* ACBT_1171: RND family efflux system, membrane fusion protein [K03585]
* ACBT_0028: RND family efflux system, inner membrane transporter, AcrB family [K18138]
* ACBT_1170: RND family efflux system, inner membrane transporter, AcrB family [K18138]
* ACBT_0027: RND family efflux system, outer membrane channel protein, TolC family [K18139]
* ACBT_1158: RND family efflux system, outer membrane channel protein, TolC family [K12340]
* ACBT_1172: RND family efflux system, outer membrane channel protein, TolC family [K12340]
* ACBT_1643: RND family efflux system, outer membrane channel protein, TolC family [K12340]
* pbpA (ACBT_0540): penicillin-binding protein 1A [K05366; EC 2.4.99.28, 3.4.16.4]
* mrdA (ACBT_1161): penicillin-binding protein 2 [K05515; EC 3.4.16.4]
* ftsI (ACBT_0531): cell division protein FtsI / penicillin-binding protein [K03587; EC 3.4.16.4]
